Organism: Solanum lycopersicum
Source: TomatoCyc table of 20230103 (computationally predicted pathway/genome database)

Reactions in order:
1. CO2 + H2O <=> hydrogen carbonate + H+ (EC 4.2.1.1)
   no enzyme is linked to this step in the database
2. phosphoenolpyruvate + hydrogen carbonate => phosphate + oxaloacetate (EC 4.1.1.31)
   enzyme: phosphoenolpyruvate carboxylase, encoded by Solyc04g006970.4, Solyc07g055060.3, Solyc07g062530.3, Solyc09g015490.3, Solyc10g007290.4, Solyc12g014250.2

Genes (6): PEPC1, PEPC2, ppc2, Solyc09g015490, PEPC4, ppc1

Pathway name: CO2 fixation into oxaloacetate (anaplerotic)

Identifier: PWYQT-4429
Synonyms: CO2 fixation into oxaloacetic acid (anaplerotic)
Pathway class: CO2 Fixation
Evidence in the reference record: experimental
References: PMID 12913167

Summary (from the reference record of this pathway):
This anapleurotic pathway replenishes the intermediates of the TCA cycle II (plants and fungi). Whereas in the leaves of C4 and CAM plants, the phosphoenolpyruvate carboxylase catalyzes the primary fixation of atmospheric CO2, in most non-photosynthetic tissues and in the leaves of C3 plants, it is the major anapleurotic enzyme for the replenishement of intermediates of the TCA cycle via oxaloacetate. A number of genes have been identified in Arabidopsis thaliana that are predicted to encore phosphoenolpyruvate carboxylases [PMID 16283377]. However, to date, none of their gene products have been confirmed to catalyze the predicted activity.
